# Protein homeostasis > ubiquitin-proteasome system > N-degron pathways > Arg/N-degron pathway > Arg/N-recognin activities > type-II-residues E3 ubiquitin ligase (PRT1)

Organism: Prasinoderma coloniale
Source: MapMan bin assignment (PLAZA 5.0)

Genes assigned to this bin (1):
- PRCOL_00001994

Identifier: 19.2.1.2.2.2
Parent bin: Protein homeostasis > ubiquitin-proteasome system > N-degron pathways > Arg/N-degron pathway > Arg/N-recognin activities
